Pathway: Riboflavin metabolism - Gemmatirosa kalamazoonensis
KEGG pathway gba00740
Organism: Gemmatirosa kalamazoonensis (Prokaryotes > Bacteria > Gemmatimonadota > Gemmatirosa)
Derived from the reference map by orthology, which does not show that the pathway is active here.
Class: Metabolism > Metabolism of cofactors and vitamins

## Riboflavin biosynthesis, plants and bacteria, GTP => riboflavin/FMN/FAD (module M00125, partly present)
1) GTP => 2,5-Diamino-6-(5-phospho-D-ribosylamino)pyrimidin-4(3H)-one. GTP + 4 H2O <=> Formate + 2,5-Diamino-6-(5-phospho-D-ribosylamino)pyrimidin-4(3H)-one + 2 Orthophosphate (R00425, EC 3.5.4.25). Catalysed by 3,4-dihydroxy 2-butanone 4-phosphate synthase / GTP cyclohydrolase II: J421_3116.
2) 2,5-Diamino-6-(5-phospho-D-ribosylamino)pyrimidin-4(3H)-one => 5-Amino-6-(5'-phosphoribosylamino)uracil. 2,5-Diamino-6-(5-phospho-D-ribosylamino)pyrimidin-4(3H)-one + H2O <=> 5-Amino-6-(5'-phosphoribosylamino)uracil + Ammonia (R03459, EC 3.5.4.26). Catalysed by diaminohydroxyphosphoribosylaminopyrimidine deaminase / 5-amino-6-(5-phosphoribosylamino)uracil reductase: J421_3114.
3) 5-Amino-6-(5'-phosphoribosylamino)uracil => 5-Amino-6-(5'-phospho-D-ribitylamino)uracil. 5-Amino-6-(5'-phospho-D-ribitylamino)uracil + NADP+ <=> 5-Amino-6-(5'-phosphoribosylamino)uracil + NADPH + H+ (R03458, EC 1.1.1.193). Catalysed by diaminohydroxyphosphoribosylaminopyrimidine deaminase / 5-amino-6-(5-phosphoribosylamino)uracil reductase: J421_3114.
4) 5-Amino-6-(5'-phospho-D-ribitylamino)uracil => 5-Amino-6-(1-D-ribitylamino)uracil. Reaction R07280. No gene is listed for this step.
5) New starting compound: D-Ribulose 5-phosphate => L-3,4-Dihydroxybutan-2-one 4-phosphate. D-Ribulose 5-phosphate <=> L-3,4-Dihydroxybutan-2-one 4-phosphate + Formate (R07281, EC 4.1.99.12). Catalysed by 3,4-dihydroxy 2-butanone 4-phosphate synthase / GTP cyclohydrolase II: J421_3116.
6) 5-Amino-6-(1-D-ribitylamino)uracil + L-3,4-Dihydroxybutan-2-one 4-phosphate => 6,7-Dimethyl-8-(D-ribityl)lumazine. 5-Amino-6-(1-D-ribitylamino)uracil + L-3,4-Dihydroxybutan-2-one 4-phosphate <=> 6,7-Dimethyl-8-(D-ribityl)lumazine + 2 H2O + Orthophosphate (R04457, EC 2.5.1.78). Catalysed by 6,7-dimethyl-8-ribityllumazine synthase: J421_3117.
7) 6,7-Dimethyl-8-(D-ribityl)lumazine => Riboflavin. 2 6,7-Dimethyl-8-(D-ribityl)lumazine <=> Riboflavin + 5-Amino-6-(1-D-ribitylamino)uracil (R00066, EC 2.5.1.9). Catalysed by riboflavin synthase: J421_3115.
8) Riboflavin => FMN. ATP + Riboflavin <=> ADP + FMN (R00549, EC 2.7.1.26). Catalysed by riboflavin kinase / FMN adenylyltransferase: J421_3191.
9) FMN => FAD. ATP + FMN <=> Diphosphate + FAD (R00161, EC 2.7.7.2). Catalysed by riboflavin kinase / FMN adenylyltransferase: J421_3191.

## Further reactions
Dimethylallyl phosphate + Reduced FMN => Prenylated FMNH2. Dimethylallyl phosphate + Reduced FMN <=> Prenylated FMNH2 + Orthophosphate (R11225, EC 2.5.1.129). Catalysed by flavin prenyltransferase: J421_3904.
Dimethylallyl diphosphate => Dimethylallyl phosphate. Dimethylallyl diphosphate + H2O <=> Dimethylallyl phosphate + Orthophosphate (R12896, EC 3.6.1.-). Catalysed by ADP-ribose diphosphatase: J421_0908.

## Compounds on the reference map, across all species
FAD; GTP; FMN; D-Ribulose 5-phosphate; Dimethylallyl diphosphate; Riboflavin; Ribitol; Reduced riboflavin; 5-Amino-6-(5'-phosphoribosylamino)uracil; 2,5-Diamino-6-(5-phospho-D-ribosylamino)pyrimidin-4(3H)-one; FADH2; Prenol; Lumichrome; Reduced FMN; Dimethylbenzimidazole; 6,7-Dimethyl-8-(D-ribityl)lumazine; 5-Amino-6-(5'-phospho-D-ribitylamino)uracil; 5-Amino-6-(1-D-ribitylamino)uracil; 7-Hydroxy-6-methyl-8-ribityllumazine; L-3,4-Dihydroxybutan-2-one 4-phosphate; 2-Amino-5-formylamino-6-(5-phospho-D-ribosylamino)pyrimidin-4(3H)-one; 2,5-Diamino-6-(5-phospho-D-ribitylamino)pyrimidin-4(3H)-one; Dimethylallyl phosphate; Prenylated FMNH2

## Related pathways
Pentose phosphate pathway; Pentose and glucuronate interconversions; Purine metabolism; Porphyrin metabolism; Terpenoid backbone biosynthesis
